EIF5A hypusination in Phaetusa simplex

Class: Protein modification. Proteins placed by automatic annotation (unreviewed entries).

Member: deoxyhypusine monooxygenase (EC 1.14.99.29). Genes: Dohh (PHASIM_R07999, A0A7L4BH97)
  [eIF5A protein]-deoxyhypusine + AH2 + O2 = [eIF5A protein]-hypusine + A + H2O [RHEA:14101]
